Organism: Thalassotalea agarivorans. Proteins placed by automatic annotation (unreviewed entries).

Sub-pathway: L-glutamate from L-proline
Step 2 of 2: L-glutamate gamma-semialdehyde dehydrogenase (EC 1.2.1.88); proline dehydrogenase (EC 1.5.5.2). Genes: SAMN05660429_00152 (A0A1H9YB67)
  L-glutamate 5-semialdehyde + NAD(+) + H2O = L-glutamate + NADH + 2 H(+) [RHEA:30235]
  L-proline + a quinone = (S)-1-pyrroline-5-carboxylate + a quinol + H(+) [RHEA:23784]

Pathway: L-proline degradation into L-glutamate (amino-acid degradation) in Thalassotalea agarivorans.
